# Alanine, aspartate and glutamate metabolism - Acetobacterium carbinolicum
KEGG pathway acag00250
Organism: Acetobacterium carbinolicum (Prokaryotes > Bacteria > Clostridia > Acetobacterium)
Genes are placed on KEGG's reference pathway by orthology. The organism may not use every step.
Only part of this genome's gene assignments is listed here.
Class: Metabolism > Amino acid metabolism

[Reactions]
* L-Glutamine => 5-Phosphoribosylamine. 5-Phosphoribosylamine + Diphosphate + L-Glutamate <=> L-Glutamine + 5-Phospho-alpha-D-ribose 1-diphosphate + H2O (R01072, EC 2.4.2.14). Catalysed by amidophosphoribosyltransferase: purF (ACIZ62_07560).
